Organism: Actinomadura rayongensis. Proteins placed by automatic annotation (unreviewed entries).

Member: phosphatidylglycerol--prolipoprotein diacylglyceryl transferase (EC 2.5.1.145). Genes: lgt (GQ466_08655, A0A6I4W7D3)
  L-cysteinyl-[prolipoprotein] + a 1,2-diacyl-sn-glycero-3-phospho-(1'-sn-glycerol) = an S-1,2-diacyl-sn-glyceryl-L-cysteinyl-[prolipoprotein] + sn-glycerol 1-phosphate + H(+) [RHEA:56712]

Pathway: lipoprotein biosynthesis (diacylglyceryl transfer) (protein modification) in Actinomadura rayongensis.
